# Deinococcus deserti VCD115

Carbohydrate-active enzymes of this genome, by CAZy family (locus or protein name [GenBank protein]).
Taxonomy ID: 546414
Lineage: cellular organisms; Bacteria; Thermotogati; Deinococcota; Deinococci; Deinococcales; Deinococcaceae; Deinococcus; Deinococcus deserti
Glycoside Hydrolases (GH) in 36 proteins; GlycosylTransferases (GT) in 24 proteins; Carbohydrate Esterases (CE) in 3 proteins; Carbohydrate-Binding Modules (CBM) in 10 proteins

GH1 (2): β-glucosidase (Deide_00550) [ACO44852.1]; Deide_2p00360 [ACO47691.1]
GH2 (3): Deide_2p00690 [ACO47731.1]; Deide_13120 [ACO46248.1]; Deide_23130 [ACO47348.1]
GH3 (1): Deide_10280 [ACO45911.1]
GH13 (10): Deide_01900 [ACO44999.1]; Deide_05840 (possible fragment) [ACO45424.1]; Deide_05900 [ACO45430.1]; trehalose synthase (TreS;Deide_07350) [ACO45593.1]; Deide_07660 [ACO45628.1]; Deide_08450 [ACO45714.1]; Deide_08810 [ACO45757.1]; Deide_12240 [ACO46137.1]; Deide_16570 [ACO46629.1]; Deide_2p01730 [ACO47844.1]
GH16 (3): Deide_3p02070 [ACO48163.1]; Deide_1p00130 [ACO47407.1]; Deide_1p01250 [ACO47559.1]
GH20 (1): Deide_10260 [ACO45909.1]
GH26 (1): Deide_05311 [ACO45369.1]
GH32 (1): Deide_1p00770 (fragment) [ACO47481.1]
GH38 (2): Deide_1p00530 [ACO47456.1]; Deide_3p00420 [ACO47960.1]
GH43 (3): Deide_02510 [ACO45060.1]; Deide_02520 [ACO45061.1]; Deide_1p00592 (fragment) [ACO47463.1]
GH55 (1): Deide_21860 [ACO47215.1]
GH77 (1): Deide_16980 (MalQ) [ACO46669.1]
GH81 (1): Deide_2p00950 [ACO47762.1]
GH133 (1): Deide_06370 [ACO45482.2]
GT2 (5): Deide_05310 [ACO45368.1]; Deide_06320 [ACO45476.1]; Deide_13770 [ACO46318.1]; Deide_2p01190 [ACO47785.1]; Deide_20312 [ACO47042.1]
GT4 (8): Deide_06310 [ACO45475.1]; Deide_11680 [ACO46074.1]; Deide_20200 [ACO47025.1]; Deide_20273 [ACO47037.1]; Deide_09660 [ACO45844.1]; Deide_16020 [ACO46566.1]; Deide_20820 [ACO47102.1]; Deide_2p01230 [ACO47790.2]
GT5 (1): Deide_17340 (GlgA) [ACO46705.1]
GT20 (1): Deide_21370 [ACO47162.1]
GT26 (1): Deide_13710 [ACO46311.1]
GT28 (2): Deide_10540 [ACO45945.1]; Deide_14550 (MurG) [ACO46407.1]
GT35 (1): Deide_08570 [ACO45730.1]
GT51 (2): Deide_08370 [ACO45705.1]; Deide_18450 [ACO46833.1]
GT119 (2): Deide_21080 (RodA) [ACO47132.1]; Deide_05520 [ACO45391.1]
GTnc (1): Deide_20311 [ACO47041.1]
CE4 (1): Deide_10520 [ACO45944.1]
CE9 (1): Deide_3p01070 (NagA) [ACO48049.1]
CE14 (1): Deide_11800 [ACO46088.1]
CBM13 (1): Deide_1p00610 [ACO47464.1]
CBM41+CBM41+CBM41+CBM48+GH13 (1): Deide_15110 [ACO46467.1]
CBM48+GH13 (3): Deide_16560 (GlgX) [ACO46628.1]; Deide_3p01700 (IaM) [ACO48115.1]; Deide_2p01290 [ACO47797.1]
CBM50 (1): Deide_09770 [ACO45857.1]
CBM50+CBM50 (1): Deide_22940 [ACO47327.2]
CBM51 (1): Deide_1p00980 [ACO47511.1]
CBMnc+GH13 (1): Deide_09210 [ACO45798.1]